A KEGG organism pathway
Organism: Methylophilus medardicus (Prokaryotes > Bacteria > Betaproteobacteria > Methylophilus)
The steps and any description are KEGG's general ones. This genome's genes are matched to them by orthology.
Only part of this genome's gene assignments is listed here.

## Reactions
Succinate + Quinone => Fumarate + Hydroquinone. Quinone + Succinate <=> Hydroquinone + Fumarate (R02164, EC 1.3.5.1). Catalysed by succinate dehydrogenase flavoprotein subunit: sdhA (FIU01_07440); succinate dehydrogenase cytochrome b subunit: sdhC (FIU01_07450); succinate dehydrogenase membrane anchor subunit: sdhD (FIU01_07445).
Ubiquinone + NADH + H+ => Ubiquinol + NAD+. Ubiquinone + NADH + H+ + 4 H+ <=> Ubiquinol + NAD+ + 4 H+ (R11945, EC 7.1.1.2). Catalysed by NADH-quinone oxidoreductase subunit B: FIU01_04245; NADH-quinone oxidoreductase subunit E: nuoE (FIU01_04260); NADH-quinone oxidoreductase subunit F: nuoF (FIU01_04265); NADH-quinone oxidoreductase subunit H: nuoH (FIU01_04275); NADH-quinone oxidoreductase subunit I: nuoI (FIU01_04280); NADH-quinone oxidoreductase subunit K: nuoK (FIU01_04290); NADH-quinone oxidoreductase subunit L: nuoL (FIU01_04295); NADH-quinone oxidoreductase subunit N: nuoN (FIU01_04305).

## Other genes on the map
ccoN (FIU01_04895): cytochrome c oxidase cbb3-type subunit I [K00404; EC 7.1.1.9]
ccoO (FIU01_04900): cytochrome c oxidase cbb3-type subunit II [K00405]
ccoP (FIU01_04910): cytochrome c oxidase cbb3-type subunit III [K00406]
petA (FIU01_01575): ubiquinol-cytochrome c reductase iron-sulfur subunit [K00411; EC 7.1.1.8]
cydB (FIU01_05050): cytochrome bd ubiquinol oxidase subunit II [K00426; EC 7.1.1.7]
ppk1 (FIU01_09360): polyphosphate kinase [K00937; EC 2.7.4.1]
atpB (FIU01_12290): F-type H+-transporting ATPase subunit a [K02108]
atpE (FIU01_12285): F-type H+-transporting ATPase subunit c [K02110]
atpD (FIU01_12260): F-type H+/Na+-transporting ATPase subunit beta [K02112; EC 7.1.2.2, 7.2.2.1]
FIU01_12275: F0F1 ATP synthase subunit delta [K02113]
FIU01_12255: F0F1 ATP synthase subunit epsilon [K02114]
atpG (FIU01_12265): F-type H+-transporting ATPase subunit gamma [K02115]
ctaD (FIU01_09935): cytochrome c oxidase subunit I [K02274; EC 7.1.1.9]
coxB (FIU01_09940): cytochrome c oxidase subunit II [K02275; EC 7.1.1.9]
FIU01_09925: cytochrome c oxidase subunit 3 [K02276; EC 7.1.1.9]

The pathway described above: Oxidative phosphorylation - Methylophilus medardicus
KEGG pathway mmec00190
Class: Metabolism > Energy metabolism

## Modules complete in this genome
Cytochrome c oxidase, cbb3-type (M00156)
NADH:quinone oxidoreductase, prokaryotes (M00144)
Succinate dehydrogenase, prokaryotes (M00149)
Cytochrome bc1 complex respiratory unit (M00151)
Cytochrome c oxidase, prokaryotes (M00155)
F-type ATPase, prokaryotes and chloroplasts (M00157)
